Pathway: Folate biosynthesis - Xanthomonas rydalmerensis
KEGG pathway xry00790
Organism: Xanthomonas rydalmerensis (Prokaryotes > Bacteria > other Gammaproteobacteria > Xanthomonas)
Projected from a reference pathway through KEGG orthologs, so not all of it need apply to this organism.
Only part of this genome's gene assignments is listed here.
Class: Metabolism > Metabolism of cofactors and vitamins

PreQ1 biosynthesis, GTP => 7-Aminomethyl-7-deazaguanine (module M00988, complete in this genome)
Step 1: GTP => Formamidopyrimidine nucleoside triphosphate. GTP + H2O <=> Formamidopyrimidine nucleoside triphosphate (R00428, EC 3.5.4.16). Catalysed by GTP cyclohydrolase IA: folE (QN244_00615); GTP cyclohydrolase IB: folE2 (QN244_11520).
Step 2: Formamidopyrimidine nucleoside triphosphate => 2,5-Diaminopyrimidine nucleoside triphosphate. Formamidopyrimidine nucleoside triphosphate + H2O <=> 2,5-Diaminopyrimidine nucleoside triphosphate + Formate (R05046, EC 3.5.4.16). Catalysed by GTP cyclohydrolase IA: folE; GTP cyclohydrolase IB: folE2.
Step 3: 2,5-Diaminopyrimidine nucleoside triphosphate <=> 2,5-Diamino-6-(5'-triphosphoryl-3',4'-trihydroxy-2'-oxopentyl)-amino-4-oxopyrimidine (R05048, EC 3.5.4.16). Catalysed by GTP cyclohydrolase IA: folE; GTP cyclohydrolase IB: folE2.
Step 4: 2,5-Diamino-6-(5'-triphosphoryl-3',4'-trihydroxy-2'-oxopentyl)-amino-4-oxopyrimidine => 7,8-Dihydroneopterin 3'-triphosphate. 7,8-Dihydroneopterin 3'-triphosphate + H2O <=> 2,5-Diamino-6-(5'-triphosphoryl-3',4'-trihydroxy-2'-oxopentyl)-amino-4-oxopyrimidine (R04639, EC 3.5.4.16). Catalysed by GTP cyclohydrolase IA: folE; GTP cyclohydrolase IB: folE2.
Step 5: 7,8-Dihydroneopterin 3'-triphosphate => 6-Carboxy-5,6,7,8-tetrahydropterin. 7,8-Dihydroneopterin 3'-triphosphate + H2O <=> 6-Carboxy-5,6,7,8-tetrahydropterin + Acetaldehyde + Triphosphate (R09959, EC 4.1.2.50). Catalysed by 6-pyruvoyltetrahydropterin/6-carboxytetrahydropterin synthase: queD (QN244_18335).
Step 6: 6-Carboxy-5,6,7,8-tetrahydropterin => 7-Carboxy-7-carbaguanine. 6-Carboxy-5,6,7,8-tetrahydropterin <=> 7-Carboxy-7-carbaguanine + Ammonia (R10002, EC 4.3.99.3). Catalysed by 7-carboxy-7-deazaguanine synthase: queE (QN244_05995).
Step 7: 7-Carboxy-7-carbaguanine => 7-Cyano-7-carbaguanine. 2 ATP + Ammonia + 7-Carboxy-7-carbaguanine <=> 2 AMP + 2 Diphosphate + 7-Cyano-7-carbaguanine (R09978, EC 6.3.4.20). Catalysed by 7-cyano-7-deazaguanine synthase: queC (QN244_06000).
Step 8: 7-Cyano-7-carbaguanine => 7-Aminomethyl-7-carbaguanine. 7-Aminomethyl-7-carbaguanine + 2 NADP+ <=> 7-Cyano-7-carbaguanine + 2 NADPH + 2 H+ (R07605, EC 1.7.1.13). Catalysed by 7-cyano-7-deazaguanine reductase: queF (QN244_03110).

Tetrahydrofolate biosynthesis, GTP => THF (module M00126, partly present)
Step 1: GTP => Formamidopyrimidine nucleoside triphosphate. Reaction R00428 (folE, folE2), as in step 1 of module M00988.
Step 2: Formamidopyrimidine nucleoside triphosphate => 2,5-Diaminopyrimidine nucleoside triphosphate. Reaction R05046 (folE, folE2), as in step 2 of module M00988.
Step 3: 2,5-Diaminopyrimidine nucleoside triphosphate => 2,5-Diamino-6-(5'-triphosphoryl-3',4'-trihydroxy-2'-oxopentyl)-amino-4-oxopyrimidine. Reaction R05048 (folE, folE2), as in step 3 of module M00988.
Step 4: 2,5-Diamino-6-(5'-triphosphoryl-3',4'-trihydroxy-2'-oxopentyl)-amino-4-oxopyrimidine => 7,8-Dihydroneopterin 3'-triphosphate. Reaction R04639 (folE, folE2), as in step 4 of module M00988.
Step 5: 7,8-Dihydroneopterin 3'-triphosphate => Dihydroneopterin phosphate. Reaction R04638.
Step 6: Dihydroneopterin phosphate => 7,8-Dihydroneopterin. Reaction R04621.
* Alternative to steps 5-6: 7,8-Dihydroneopterin 3'-triphosphate => 7,8-Dihydroneopterin. 7,8-Dihydroneopterin 3'-triphosphate + 3 H2O <=> 7,8-Dihydroneopterin + 3 Orthophosphate (R04620, EC 3.1.3.1). Catalysed by alkaline phosphatase: QN244_14310.
Step 7: 7,8-Dihydroneopterin => 6-(Hydroxymethyl)-7,8-dihydropterin. 7,8-Dihydroneopterin <=> Glycolaldehyde + 6-(Hydroxymethyl)-7,8-dihydropterin (R03504, EC 4.1.2.25). Catalysed by 7,8-dihydroneopterin aldolase/epimerase/oxygenase: folB (QN244_02460).
Step 8: 6-(Hydroxymethyl)-7,8-dihydropterin => 6-Hydroxymethyl-7,8-dihydropterin diphosphate. ATP + 6-(Hydroxymethyl)-7,8-dihydropterin <=> AMP + 6-Hydroxymethyl-7,8-dihydropterin diphosphate (R03503, EC 2.7.6.3). Catalysed by 2-amino-4-hydroxy-6-hydroxymethyldihydropteridine diphosphokinase: folK (QN244_04180), folK (QN244_11505).
Step 9: From the product of step 7: 6-(Hydroxymethyl)-7,8-dihydropterin => Dihydropteroate. 6-(Hydroxymethyl)-7,8-dihydropterin + 4-Aminobenzoate <=> Dihydropteroate + H2O (R03066, EC 2.5.1.15). Catalysed by dihydropteroate synthase: folP (QN244_12000).
Step 10: From the product of step 8: 6-Hydroxymethyl-7,8-dihydropterin diphosphate => Dihydropteroate. 6-Hydroxymethyl-7,8-dihydropterin diphosphate + 4-Aminobenzoate <=> Diphosphate + Dihydropteroate (R03067, EC 2.5.1.15). Catalysed by dihydropteroate synthase: folP.
Step 11: Dihydropteroate => Dihydrofolate. ATP + Dihydropteroate + L-Glutamate <=> ADP + Orthophosphate + Dihydrofolate (R02237, EC 6.3.2.12, 6.3.2.17). Catalysed by dihydrofolate synthase / folylpolyglutamate synthase: folC (QN244_16410).
Step 12: Dihydrofolate <=> Tetrahydrofolate. Reaction R00936 or R00939.

Further reactions
* GTP => 2,5-Diamino-6-(5-phospho-D-ribosylamino)pyrimidin-4(3H)-one. GTP + 4 H2O <=> Formate + 2,5-Diamino-6-(5-phospho-D-ribosylamino)pyrimidin-4(3H)-one + 2 Orthophosphate (R00425, EC 3.5.4.25). Catalysed by GTP cyclohydrolase II: ribA (QN244_03345); 3,4-dihydroxy 2-butanone 4-phosphate synthase / GTP cyclohydrolase II: ribB (QN244_17800).
* 7,8-Dihydroneopterin 3'-triphosphate => 6-Pyruvoyltetrahydropterin. 7,8-Dihydroneopterin 3'-triphosphate <=> 6-Pyruvoyltetrahydropterin + Triphosphate (R04286, EC 4.2.3.12). Catalysed by 6-pyruvoyltetrahydropterin/6-carboxytetrahydropterin synthase: queD.
* GTP => (8S)-3',8-Cyclo-7,8-dihydroguanosine 5'-triphosphate. GTP + S-Adenosyl-L-methionine + Reduced acceptor <=> (8S)-3',8-Cyclo-7,8-dihydroguanosine 5'-triphosphate + 5'-Deoxyadenosine + L-Methionine + Acceptor (R09394, EC 4.1.99.22). Catalysed by GTP 3',8-cyclase: moaA (QN244_16170).
* (8S)-3',8-Cyclo-7,8-dihydroguanosine 5'-triphosphate => Precursor Z. (8S)-3',8-Cyclo-7,8-dihydroguanosine 5'-triphosphate + H2O <=> Precursor Z + Diphosphate (R11372, EC 4.6.1.17). Catalysed by cyclic pyranopterin monophosphate synthase: moaC (QN244_16160).
* Molybdopterin => Adenylated molybdopterin. ATP + Molybdopterin <=> Diphosphate + Adenylated molybdopterin (R09726, EC 2.7.7.75). Catalysed by molybdopterin adenylyltransferase: moaB (QN244_16940).
* 7,8-Dihydroneopterin => 7,8-Dihydroxanthopterin. 7,8-Dihydroneopterin + Oxygen <=> 7,8-Dihydroxanthopterin + Formate + Glycolaldehyde (R11037, EC 1.13.11.81). Catalysed by 7,8-dihydroneopterin aldolase/epimerase/oxygenase: folB.
* 7,8-Dihydroneopterin <=> 7,8-Dihydromonapterin (R11073, EC 5.1.99.8). Catalysed by 7,8-dihydroneopterin aldolase/epimerase/oxygenase: folB.
* Tetrahydrofolate <=> THF-L-glutamate. ATP + Tetrahydrofolate + L-Glutamate <=> ADP + Orthophosphate + THF-L-glutamate (R00942, EC 6.3.2.17). Catalysed by dihydrofolate synthase / folylpolyglutamate synthase: folC.
* Tetrahydrobiopterin => 4a-Hydroxytetrahydrobiopterin. L-Phenylalanine + Tetrahydrobiopterin + Oxygen <=> L-Tyrosine + 4a-Hydroxytetrahydrobiopterin (R07211, EC 1.14.16.1). Catalysed by phenylalanine-4-hydroxylase: phhA (QN244_00390).
* Chorismate => 4-Amino-4-deoxychorismate. Chorismate + 2 L-Glutamine + H2O <=> 4-Amino-4-deoxychorismate + 2 L-Glutamate + Ammonia (R12939, EC 2.6.1.123). Catalysed by 4-amino-4-deoxychorismate synthase (2-amino-4-deoxychorismate-forming) component I: QN244_15905.
* THF-polyglutamate <=> THF-polyglutamate. ATP + THF-polyglutamate(n) + L-Glutamate <=> ADP + Orthophosphate + THF-polyglutamate(n+1) (R04241, EC 6.3.2.17). Catalysed by dihydrofolate synthase / folylpolyglutamate synthase: folC.

Modules complete in this genome
* PreQ1 biosynthesis, GTP => 7-Aminomethyl-7-deazaguanine (M00988)
